One subsystem of EMBL GEMs Psychrobacter alimentarius PAMC 27889, a genome-scale metabolic model of Psychrobacter alimentarius PAMC 27889: 5 reactions and 7 genes.
The model file names no subsystems; reactions are grouped by the subsystem or pathway that their identifiers have in BiGG, VMH, KEGG or MetaCyc, so a group may be only a fragment of its pathway.

- ATP + L-Glutamate + Ammonium → ADP + L-Glutamine + H+ + Phosphate in the cytosol. Glutamine synthetase (EC 6.3.1.2), encoded by glnA.
- L-Glutamine + H2O → L-Glutamate + Ammonium in the cytosol. Glutaminase (EC 6.3.5.5), encoded by A3K91_RS09290 or A3K91_RS12225.
- L-Glutamate + H2O + NAD+ → 2-Oxoglutarate + H+ + NADH + Ammonium in the cytosol. Glutamate dehydrogenase  NAD (EC 1.4.1.4), encoded by A3K91_RS07010 or gdhA.
- L-Glutamate + H2O + NADP+ ⇌ 2-Oxoglutarate + H+ + NADPH + Ammonium in the cytosol. Glutamate dehydrogenase (NADP) (EC 1.4.1.4), encoded by gdhA.
- 2-Oxoglutarate + L-Glutamine + H+ + NADPH → 2 L-Glutamate + NADP+ in the cytosol. Glutamate synthase (NADPH) (EC 1.4.1.13), encoded by A3K91_RS12090 and gltB.

Subsystem: Glutamate metabolism